One subsystem of KBase model GCF_000025125.1, a genome-scale metabolic model of Candidatus Atelocyanobacterium thalassa isolate ALOHA: 6 reactions and 7 genes.
The model file names no subsystems; reactions are grouped by the subsystem or pathway that their identifiers have in BiGG, VMH, KEGG or MetaCyc, so a group may be only a fragment of its pathway.

- NADH + H+ + 2-C-methyl-D-erythritol2-4-cyclodiphosphate → H2O + NAD + 1-Hydroxy-2-methyl-2-butenyl 4-diphosphate in the cytosol. 2C-methyl-D-erythritol 2,4 cyclodiphosphate dehydratase, encoded by UCYN_RS03210.
- ATP + L-Tyrosine + L-Cysteine + 1-deoxy-D-xylulose5-phosphate → H2O + CO2 + PPi + AMP + L-Alanine + 2 H+ + 4-Methyl-5--2-phosphoethyl-thiazole + 4-Hydroxy-benzylalcohol in the cytosol. thiazole phosphate synthesis, encoded by UCYN_RS00970 and UCYN_RS02300 and UCYN_RS03200 and UCYN_RS03205 and UCYN_RS03915.
- S-Adenosyl-L-methionine + 2 H+ + Cobalt-precorrin 2 ⇌ S-Adenosyl-homocysteine + Cobalt-precorrin 3 in the cytosol. Cobalt-precorrin-2 C(20)-methyltransferase (EC 2.1.1.151), encoded by UCYN_RS01495.
- 3 Fumarate + ProtoporphyrinogenIX → 3 Succinate + Protoporphyrin in the cytosol. protoporphyrinogen oxidase (anaerobic) (EC 1.3.3.4), no gene assigned.
- S-Adenosyl-L-methionine + 2-Demethylmenaquinone 8 → S-Adenosyl-homocysteine + H+ + Menaquinone 8 in the cytosol. S-adenosylmethione:2-demethylmenaquinone methyltransferase, no gene assigned.
- H2O + NAD + AIR → NADH + 2 Formate + 4 H+ + 4-Amino-5-phosphomethyl-2-methylpyrimidine in the cytosol. 4-amino-2-methyl-5-phosphomethylpyrimidine synthetase, no gene assigned.

Subsystem: Cofactor and Prosthetic Group Biosynthesis